Limonene and pinene degradation - Kytococcus sedentarius
KEGG pathway kse00903
Organism: Kytococcus sedentarius (Prokaryotes > Bacteria > Actinomycetota > Kytococcus)
Genes are placed on KEGG's reference pathway by orthology. The organism may not use every step.
Only part of this genome's gene assignments is listed here.
Class: Metabolism > Metabolism of terpenoids and polyketides

Reactions
* Perillyl aldehyde => Perillic acid. Perillyl aldehyde + H2O + NAD+ <=> Perillic acid + NADH + H+ (R06366, EC 1.2.1.3). Catalysed by aldehyde dehydrogenase (NAD+): Ksed_14840.
